# Chromatin organisation > post-translational histone modification > histone deacetylation > HD2 histone deacetylase

Organism: Zea mays
Source: MapMan bin assignment (PLAZA 5.0)

Genes assigned to this bin (6):
LOC103636373, LOC103636374, LOC541932, LOC542636, Zm00001eb069250, Zm00001eb333840

Identifier: 12.3.2.2
Parent bin: Chromatin organisation > post-translational histone modification > histone deacetylation
